A KEGG organism pathway
Organism: Pan troglodytes (chimpanzee) (Eukaryotes > Animals > Mammals > Primates)
Projected from a reference pathway through KEGG orthologs, so not all of it need apply to this organism.

## Interactions and regulation (reference wiring, genes placed by orthology)
* HSPB1 indirectly inhibits NFKB1/RELA.
* GNAQ group (GNAQ, GNA11, GNA14, GNA15) indirectly activates PLCB3 group (PLCB3, PLCB2, PLCB4, PLCB1).
* PLCB3 group activates PRKCB/PRKCA/PRKCG via Diacylglycerol.
* GNAS/GNAL/104003639 [GNAS] indirectly activates ADCY1.
* IL1B activates IL1R1/IL1R2.
* IL1R1/IL1R2 indirectly activates NFKB1/RELA.
* The complex of CD14 + TLR2/TLR4 indirectly activates NFKB1/RELA.
* ITGB2/ITGAM activates PIK3R2 group (PIK3R2, PIK3R3, PIK3R1, PIK3CD, PIK3CA, PIK3CB).
* PIK3R2 group indirectly activates Hydrogen peroxide.
* PRDX1 inhibits Hydrogen peroxide.
* SERPINB6 group (SERPINB6, SERPINB10, SERPINB4, SERPINB13, SERPINB9, 740098 [SERPINB]) inhibits CTSG.

## Genes
* PIK3CD (457922): phosphatidylinositol 4,5-bisphosphate 3-kinase catalytic subunit delta isoform isoform X1 [K00922; EC 2.7.1.153]
* PIK3CA (460858): phosphatidylinositol 4,5-bisphosphate 3-kinase catalytic subunit alpha isoform [K00922; EC 2.7.1.153]
* PIK3CB (471079): phosphatidylinositol 4,5-bisphosphate 3-kinase catalytic subunit beta isoform isoform X1 [K00922; EC 2.7.1.153]
* CTSG (467413): cathepsin G [K01319; EC 3.4.21.20]
* ARG2 (452985): arginase-2, mitochondrial [K01476; EC 3.5.3.1]
* ARG1 (462999): arginase-1 isoform X1 [K01476; EC 3.5.3.1]
* CASP3 (461669): caspase-3 [K02187; EC 3.4.22.56]
* NFKB1 (461406): nuclear factor NF-kappa-B p105 subunit isoform X3 [K02580]
* PIK3R2 (455855): phosphatidylinositol 3-kinase regulatory subunit beta [K02649]
* PIK3R3 (456565): phosphatidylinositol 3-kinase regulatory subunit gamma isoform X2 [K02649]
* PIK3R1 (461836): phosphatidylinositol 3-kinase regulatory subunit alpha isoform X2 [K02649]
* PRKCB (453993): protein kinase C beta type isoform X2 [K02677, K19662; EC 2.7.11.13, 2.7.11.13]
* PRKCA (454832): protein kinase C alpha type isoform X2 [K02677; EC 2.7.11.13]
* PRKCG (456276): protein kinase C gamma type [K02677, K19663; EC 2.7.11.13, 2.7.11.13]
* TNF (494186): tumor necrosis factor [K03156]
* C8A (456886): complement component C8 alpha chain [K03997]
* C8B (456887): complement component C8 beta chain isoform X1 [K03998]
* C8G (100610119): complement component C8 gamma chain [K03999]
* C9 (100610175): complement component C9 isoform X3 [K04000]
* PRKACA (107966260): cAMP-dependent protein kinase catalytic subunit alpha isoform X1 [K04345; EC 2.7.11.11]
* PRKY (449495): protein kinase, X-linked [K04345; EC 2.7.11.11]
* PRKACA (455776): protein kinase, cAMP-dependent, catalytic, alpha [K04345; EC 2.7.11.11]
* PRKACB (469367): cAMP-dependent protein kinase catalytic subunit beta isoform X11 [K04345; EC 2.7.11.11]
* PRKACG (472944): cAMP-dependent protein kinase catalytic subunit gamma [K04345; EC 2.7.11.11]
* PRKX (751063): cAMP-dependent protein kinase catalytic subunit PRKX-like; K04345 protein kinase A [K04345; EC 2.7.11.11]
* IL1R1 (459460): interleukin-1 receptor type 1 isoform X1 [K04386]
* IL1R2 (470455): interleukin-1 receptor type 2 isoform X5 [K04387]
* CD14 (462118): monocyte differentiation antigen CD14 precursor [K04391]
* HSPB1 (463488): heat shock protein beta-1 [K04455]
* IL1B (450200): interleukin-1 beta [K04519]
* 104003639: neuroendocrine secretory protein 55 [K04632]
* GNAS (469986): guanine nucleotide-binding protein G(s) subunit alpha isoform X5 [K04632]
* GNAL (455285): guanine nucleotide-binding protein G(olf) subunit alpha isoform X1 [K04633]
* GNAQ (472962): guanine nucleotide-binding protein G(q) subunit alpha isoform X1 [K04634]
* GNA11 (100611153): guanine nucleotide-binding protein subunit alpha-11 [K04635]
* GNA14 (472961): guanine nucleotide-binding protein subunit alpha-14 [K04636]
* GNA15 (744860): guanine nucleotide-binding protein subunit alpha-15 [K04637]
* IFNG (449517): interferon gamma precursor [K04687]
* RELA (466665): transcription factor p65 [K04735]
* IL6 (463288): interleukin-6 isoform X1 [K05405]
* IL12A (460816): interleukin-12 subunit alpha isoform X1 [K05406]
* IL12B (471723): interleukin-12 subunit beta [K05425]
* CSF2 (471627): granulocyte-macrophage colony-stimulating factor [K05427]
* IL10 (469657): interleukin-10 precursor [K05443]
* CXCL3 (461255): C-X-C motif chemokine 3 [K05505]
* CXCL2 (740176): C-X-C motif chemokine 2 [K05505]
* CXCL1 (740567): growth-regulated alpha protein [K05505]
* LAMC1 (457570): laminin subunit gamma-1 [K05635]
* LAMB1 (463656): laminin subunit beta-1 [K05636]
* LAMA1 (455302): laminin subunit alpha-1 isoform X2 [K05637]
* LAMA2 (472122): laminin subunit alpha-2 isoform X5 [K05637]
* ACTN1 (452993): alpha-actinin-1 isoform X2 [K05699]
* ACTN4 (456010): alpha-actinin-4 isoform X1 [K05699]
* VCL (450531): vinculin isoform X1 [K05700]
* FN1 (459926): fibronectin isoform X18 [K05717]
* PTK2 (464422): focal adhesion kinase 1 isoform X15 [K05725; EC 2.7.10.2]
* PLCB3 (451290): 1-phosphatidylinositol 4,5-bisphosphate phosphodiesterase beta-3 [K05858; EC 3.1.4.11]
* PLCB2 (453330): 1-phosphatidylinositol 4,5-bisphosphate phosphodiesterase beta-2 isoform X1 [K05858; EC 3.1.4.11]
* PLCB4 (458093): 1-phosphatidylinositol 4,5-bisphosphate phosphodiesterase beta-4 isoform X5 [K05858; EC 3.1.4.11]
* PLCB1 (469875): 1-phosphatidylinositol 4,5-bisphosphate phosphodiesterase beta-1 isoform X2 [K05858; EC 3.1.4.11]
* COL1A1 (104001053): collagen alpha-1(I) chain isoform X1 [K06236]
* COL1A2 (455117): collagen alpha-2(I) chain [K06236]
* COL4A1 (452659): collagen alpha-1(IV) chain [K06237]
* COL4A2 (452661): collagen alpha-2(IV) chain isoform X2 [K06237]
* COL4A4 (459986): collagen alpha-4(IV) chain isoform X1 [K06237]
* COL4A3 (459988): collagen alpha-3(IV) chain isoform X3 [K06237]
* COL4A6 (465804): collagen alpha-6(IV) chain isoform X1 [K06237]
* COL4A5 (465805): collagen alpha-5(IV) chain isoform X1 [K06237]
* LAMA3 (455339): laminin subunit alpha-3 isoform X4 [K06240]
* LAMA5 (458387): laminin subunit alpha-5 isoform X1 [K06240]
* LAMA4 (462946): laminin subunit alpha-4 isoform X1 [K06241]
* LAMB2 (460365): laminin subunit beta-2 [K06243]
* LAMB3 (469668): laminin subunit beta-3 [K06244]
* LAMB4 (107966134): laminin subunit beta-4 [K06245]
* LAMB4 (463657): laminin subunit beta-4 [K06245]
* LAMC2 (457571): laminin subunit gamma-2 isoform X1 [K06246]
* LAMC3 (464805): laminin subunit gamma-3 isoform X1 [K06247]
* CD1A (457418): T-cell surface glycoprotein CD1a isoform X1 [K06448]
* CD1C (457419): T-cell surface glycoprotein CD1c isoform X1 [K06448]
* CD1B (457420): T-cell surface glycoprotein CD1b isoform X2 [K06448]
* CD1E (457421): T-cell surface glycoprotein CD1e, membrane-associated isoform X8 [K06448]
* CD1D (469524): antigen-presenting glycoprotein CD1d precursor [K06448]
* ITGAM (454069): integrin alpha-M precursor [K06461]
* ITGB2 (458607): integrin beta-2 precursor [K06464]
* 100608894: immunoglobulin heavy variable 3-23 [K06856]
* 104002200: immunoglobulin heavy variable 6-1 [K06856]
* 104002202: putative V-set and immunoglobulin domain-containing-like protein IGHV4OR15-8 [K06856]
* RAB5A (460217): ras-related protein Rab-5A [K07887]
* RAB5B (746457): ras-related protein Rab-5B [K07888]
* RAB5C (454678): ras-related protein Rab-5C [K07889]
* RAB7A (470919): RAB7A, member RAS oncogene family [K07897; EC 3.6.5.2]
* RAB7B (473242): RAB7B, member RAS oncogene family [K07898]
* ADCY1 (463392): adenylate cyclase type 1 [K08041; EC 4.6.1.1]
* CXCL8 (471205): interleukin-8 [K10030]
* TLR2 (471325): toll-like receptor 2 precursor [K10159]
* TLR4 (743242): toll-like receptor 4 precursor [K10160]
* MUC2 (745783): mucin-2 [K10955]
* NOS2 (455026): LOW QUALITY PROTEIN: nitric oxide synthase, inducible [K13241; EC 1.14.13.39]
* PRDX1 (456537): peroxiredoxin-1 [K13279; EC 1.11.1.24]
* TGFB1 (456060): transforming growth factor beta-1 isoform X2 [K13375]
* TGFB2 (457742): transforming growth factor beta-2 isoform X1 [K13376]
* TGFB3 (453054): transforming growth factor beta-3 isoform X1 [K13377]
* SERPINB6 (100611419): serpin B6 isoform X1 [K13963]
* SERPINB10 (107966356): serpin B10 [K13963]
* SERPINB4 (455459): LOW QUALITY PROTEIN: serpin B4 [K13963]
* SERPINB13 (738734): serpin B13 isoform X1 [K13963]
* 740098: serpin B3 [K13963]
* SERPINB9 (744242): serpin B9 [K13963]
* COL3A1 (459815): collagen alpha-1(III) chain [K19720]

Name of this pathway: Amoebiasis - Pan troglodytes (chimpanzee)
KEGG pathway ptr05146
Class: Human Diseases > Infectious disease: parasitic

Entamoeba histolytica, an extracellular protozoan parasite is a human pathogen that invades the intestinal epithelium. Infection occurs on ingestion of contaminated water and food. The pathogenesis of amoebiasis begins with parasite attachment and disruption of the intestinal mucus layer, followed by apoptosis of host epithelial cells. Intestinal tissue destruction causes severe dysentery and ulcerations in amoebic colitis. Several amoebic proteins such as lectins, cysteine proteineases, and amoebapores are associated with the invasion process. The parasite can cause extraintestinal infection like amoebic liver abscess by evading immune response.
